Organism: Solanum tuberosum
Source: MapMan bin assignment (PLAZA 5.0)

Genes assigned to this bin (1):
- LOC102581915 (FAD-linked sulfhydryl oxidase ERV1)

MapMan bin: Protein modification > cysteine disulfide formation > mitochondrion > sulfhydryl oxidase (ERV1)
Identifier: 18.12.3.1
Parent bin: Protein modification > cysteine disulfide formation > mitochondrion
